Lysine degradation in unclassified Eggerthella (metagenomic species pangenome msp_0940)
Subsystem of Gut microbiome atlas model msp_0940, a genome-scale metabolic model of unclassified Eggerthella (metagenomic species pangenome msp_0940). It holds 3 reactions.
The model file names no subsystems; reactions are grouped by the subsystem or pathway that their identifiers have in BiGG, VMH, KEGG or MetaCyc, so a group may be only a fragment of its pathway.

1. 4-Trimethylammoniobutanal:NAD+ 1-oxidoreductase (rxn02350), EC 1.2.1.3, 1.2.1.47
   H2O + NAD + 4-Trimethylammoniobutanal => NADH + 2 H+ + gamma-butyrobetaine  (cytosol)

2. 5,10-Methylenetetrahydrofolate:glycine hydroxymethyltransferase (rxn02351), EC 2.1.2.1, 4.1.2.-
   Glycine + 4-Trimethylammoniobutanal <=> 3-Hydroxy-N6,N6,N6-trimethyl-L-lysine  (cytosol)

3. D-Lysine:2-oxocarboxylate aminotransferase (rxn11968), EC 2.6.1.21
   D-Lysine + 2-Oxo acid <=> H+ + 2-Oxo-6-aminocaproate + D-Amino acid  (cytosol)